Clusters of the STRING functional association network
Organism: Daphnia magna
Each line gives the genes, then the name.

APZ42_013604, APZ42_022464, EOG090X0LKA, EOG090X0LBP, APZ42_028255 -> RNA polymerase I complex
EOG090X0EJY, APZ42_012615, APZ42_026048, APZ42_027332, APZ42_002146, APZ42_024503 -> Mixed, incl. Rho (Ras homology) subfamily of Ras-like small GTPases, and RhoGEF domain
APZ42_014762, APZ42_015495, APZ42_011809, APZ42_001712, APZ42_034605, APZ42_033349 -> Transcription factor TFIIIC complex
APZ42_013794, APZ42_034257, APZ42_033657, APZ42_028708, APZ42_028253, APZ42_019141 -> 5-3 exoribonuclease activity, and CID domain
EOG090X072H, APZ42_028626, APZ42_000521, APZ42_032187, APZ42_025688 -> GPN-loop GTPase, and Endoplasmic reticulum localization
APZ42_012657, APZ42_013320, APZ42_015941, APZ42_021632, APZ42_022415, APZ42_016152, APZ42_010876, APZ42_017322, APZ42_034049, APZ42_031956, APZ42_015944, APZ42_025758, APZ42_031667, APZ42_033732, APZ42_010866, APZ42_018950, APZ42_029341, APZ42_003302, APZ42_026850, APZ42_026624, APZ42_015896, APZ42_016062, APZ42_014949, APZ42_015014, APZ42_015303, APZ42_013599, APZ42_012371, APZ42_012178, APZ42_004492, APZ42_029431, APZ42_026286, APZ42_025821, APZ42_024378, APZ42_022006, APZ42_021702, APZ42_020706, APZ42_019060, APZ42_018881, APZ42_017968, APZ42_017326, APZ42_016673, APZ42_016753, APZ42_016820, APZ42_016298, APZ42_003663 -> Mixed, incl. mRNA cleavage factor complex, and E3 ubiquitin-protein ligase SINA-like, animal
APZ42_012657, APZ42_015941, APZ42_021632, APZ42_022415, APZ42_016152, APZ42_034049, APZ42_015944, APZ42_025758, APZ42_031667, APZ42_018950, APZ42_003302, APZ42_026850, APZ42_026624, APZ42_014949, APZ42_015014, APZ42_015303, APZ42_012371, APZ42_012178, APZ42_004492, APZ42_029431, APZ42_026286, APZ42_025821, APZ42_024378, APZ42_022006, APZ42_020706, APZ42_019060, APZ42_018881, APZ42_017968, APZ42_017326, APZ42_016673, APZ42_016753, APZ42_016298 -> Mixed, incl. mRNA cleavage factor complex, and Negative regulation of chromatin binding
APZ42_012657, APZ42_015941, APZ42_021632, APZ42_022415, APZ42_016152, APZ42_034049, APZ42_015944, APZ42_025758, APZ42_031667, APZ42_018950, APZ42_003302, APZ42_026850, APZ42_026624, APZ42_014949, APZ42_015014, APZ42_015303, APZ42_012178, APZ42_004492, APZ42_029431, APZ42_026286, APZ42_024378, APZ42_020706, APZ42_019060, APZ42_018881, APZ42_017326, APZ42_016673, APZ42_016753 -> mRNA cleavage factor complex, and Protein suppressor of sable-like
APZ42_012657, APZ42_015941, APZ42_016152, APZ42_015944, APZ42_025758, APZ42_031667, APZ42_018950, APZ42_003302, APZ42_026850, APZ42_026624, APZ42_014949, APZ42_015014, APZ42_012178, APZ42_004492, APZ42_029431, APZ42_026286, APZ42_024378, APZ42_019060, APZ42_018881, APZ42_017326, APZ42_016673, APZ42_016753 -> mRNA cleavage factor complex, and Protein suppressor of sable-like
APZ42_012657, APZ42_016152, APZ42_015944, APZ42_031667, APZ42_018950, APZ42_003302, APZ42_014949, APZ42_015014, APZ42_026286, APZ42_018881, APZ42_016673, APZ42_016753 -> mRNA cleavage and polyadenylation specificity factor complex, and Nucleotidyltransferase domain
APZ42_012657, APZ42_016152, APZ42_031667, APZ42_014949, APZ42_015014, APZ42_026286, APZ42_018881 -> mRNA cleavage and polyadenylation specificity factor complex
APZ42_015941, APZ42_025758, APZ42_026850, APZ42_026624, APZ42_012178, APZ42_019060, APZ42_017326 -> mRNA cleavage stimulating factor complex, and Protein suppressor of sable-like
APZ42_013320, APZ42_010876, APZ42_017322, APZ42_031956, APZ42_010866, APZ42_015896, APZ42_016062, APZ42_013599, APZ42_021702, APZ42_016820, APZ42_003663 -> E3 ubiquitin-protein ligase SINA-like, animal, and Regulation of histone deacetylation
APZ42_013320, APZ42_017322, APZ42_010866, APZ42_015896, APZ42_021702 -> Zinc finger, SIAH-type, and SGS domain
APZ42_011185, APZ42_011460, APZ42_014851, APZ42_013552, APZ42_013569, APZ42_013566, APZ42_001908, APZ42_027635, APZ42_018306, APZ42_016994 -> Negative regulation of phosphatase activity, and Calcineurin-mediated signaling
APZ42_011185, APZ42_011460, APZ42_013566, APZ42_001908, APZ42_016994 -> Calcineurin-mediated signaling, and pre-snoRNP complex
APZ42_019828, APZ42_024748, APZ42_019824, APZ42_028146, APZ42_013459, APZ42_015996, APZ42_014313, APZ42_030793, APZ42_030891, APZ42_031954, EOG090X0205, APZ42_023465, APZ42_028740, APZ42_020785, APZ42_005045, APZ42_001750, APZ42_032689, APZ42_025914, APZ42_025690, APZ42_015739, APZ42_016093, APZ42_015712, APZ42_014706, APZ42_013783, APZ42_013497, APZ42_012313, APZ42_012127, APZ42_009543, APZ42_008856, APZ42_004330, APZ42_004178, APZ42_004087, APZ42_000912, APZ42_033986, APZ42_032213, APZ42_031769, APZ42_031634, APZ42_031111, APZ42_029695, APZ42_029465, APZ42_029567, APZ42_028746, APZ42_025994, APZ42_024917, APZ42_021215, APZ42_020649, APZ42_020666, APZ42_020366, APZ42_020231, APZ42_019607, APZ42_016505, APZ42_003698 -> Mixed, incl. Integrator complex, and Protein O-mannosyl-transferase TMTC, DUF1736
APZ42_019828, APZ42_024748, APZ42_019824, APZ42_028146, APZ42_013459, APZ42_015996, APZ42_030793, APZ42_030891, APZ42_031954, EOG090X0205, APZ42_023465, APZ42_028740, APZ42_020785, APZ42_005045, APZ42_032689, APZ42_025690, APZ42_015739, APZ42_016093, APZ42_015712, APZ42_014706, APZ42_013783, APZ42_013497, APZ42_012313, APZ42_012127, APZ42_009543, APZ42_008856, APZ42_004330, APZ42_004178, APZ42_004087, APZ42_000912, APZ42_033986, APZ42_032213, APZ42_031769, APZ42_031634, APZ42_031111, APZ42_029695, APZ42_029465, APZ42_029567, APZ42_028746, APZ42_025994, APZ42_024917, APZ42_021215, APZ42_020366, APZ42_020231, APZ42_016505, APZ42_003698 -> Mixed, incl. Integrator complex, and Protein O-mannosyl-transferase TMTC, DUF1736
APZ42_024748, APZ42_019824, APZ42_028146, APZ42_013459, APZ42_015996, APZ42_030793, APZ42_030891, APZ42_031954, EOG090X0205, APZ42_023465, APZ42_028740, APZ42_020785, APZ42_005045, APZ42_032689, APZ42_025690, APZ42_015739, APZ42_016093, APZ42_014706, APZ42_013497, APZ42_012313, APZ42_012127, APZ42_009543, APZ42_008856, APZ42_004330, APZ42_004087, APZ42_000912, APZ42_033986, APZ42_032213, APZ42_031769, APZ42_031634, APZ42_029695, APZ42_029465, APZ42_029567, APZ42_025994, APZ42_024917, APZ42_021215, APZ42_020366, APZ42_020231, APZ42_016505, APZ42_003698 -> Mixed, incl. Integrator complex, and Protein O-mannosyl-transferase TMTC, DUF1736
APZ42_024748, APZ42_019824, APZ42_028146, APZ42_013459, APZ42_015996, APZ42_030793, APZ42_030891, APZ42_031954, EOG090X0205, APZ42_023465, APZ42_028740, APZ42_020785, APZ42_032689, APZ42_025690, APZ42_015739, APZ42_016093, APZ42_014706, APZ42_013497, APZ42_012127, APZ42_009543, APZ42_008856, APZ42_000912, APZ42_033986, APZ42_032213, APZ42_031769, APZ42_031634, APZ42_029695, APZ42_029465, APZ42_029567, APZ42_025994, APZ42_024917, APZ42_021215, APZ42_020366, APZ42_020231, APZ42_016505 -> Mixed, incl. Integrator complex, and Protein O-mannosyl-transferase TMTC, DUF1736
APZ42_026249, APZ42_014491, APZ42_014341, APZ42_014343, APZ42_012466, APZ42_029560, APZ42_027135, APZ42_027139, APZ42_026147, APZ42_021690, APZ42_021212 -> Positive regulation of Rho protein signal transduction, and G protein alpha subunit
APZ42_024748, APZ42_019824, APZ42_028146, APZ42_013459, APZ42_015996, APZ42_030793, APZ42_030891, APZ42_031954, EOG090X0205, APZ42_023465, APZ42_028740, APZ42_020785, APZ42_032689, APZ42_025690, APZ42_015739, APZ42_016093, APZ42_012127, APZ42_033986, APZ42_031769, APZ42_029695, APZ42_029465, APZ42_029567, APZ42_025994, APZ42_024917, APZ42_021215, APZ42_020366, APZ42_020231, APZ42_016505 -> Integrator complex, and Protein O-mannosyl-transferase TMTC, DUF1736
APZ42_024748, APZ42_019824, APZ42_028146, APZ42_013459, APZ42_015996, APZ42_030793, APZ42_031954, EOG090X0205, APZ42_023465, APZ42_028740, APZ42_032689, APZ42_025690, APZ42_015739, APZ42_016093, APZ42_012127, APZ42_033986, APZ42_029695, APZ42_029567, APZ42_024917, APZ42_021215, APZ42_020366, APZ42_020231, APZ42_016505 -> Integrator complex, and Protein O-mannosyl-transferase TMTC, DUF1736
APZ42_024748, APZ42_019824, APZ42_028146, APZ42_013459, APZ42_015996, APZ42_030793, APZ42_031954, EOG090X0205, APZ42_028740, APZ42_032689, APZ42_015739, APZ42_012127, APZ42_033986, APZ42_029695, APZ42_024917, APZ42_020231, APZ42_016505 -> Integrator complex, and Protein O-mannosyl-transferase TMTC, DUF1736
APZ42_024748, APZ42_019824, APZ42_028146, APZ42_013459, APZ42_030793, EOG090X0205, APZ42_028740, APZ42_032689, APZ42_015739, APZ42_012127, APZ42_033986, APZ42_024917 -> Integrator complex
APZ42_013459, APZ42_028740, APZ42_032689, APZ42_015739, APZ42_012127, APZ42_033986, APZ42_024917 -> Integrator complex
APZ42_014491, APZ42_014341, APZ42_014343, APZ42_029560, APZ42_021690, APZ42_021212 -> Mixed, incl. Rho (Ras homology) subfamily of Ras-like small GTPases, and Acetylcholine regulates insulin secretion
APZ42_027040, APZ42_011387, APZ42_029464, APZ42_013873, APZ42_013261, APZ42_011392, APZ42_011388, APZ42_011423, APZ42_001292, APZ42_031833, APZ42_031297, APZ42_029207, APZ42_025532, APZ42_022679, APZ42_020607, APZ42_017931 -> Sodium:solute symporter family, and Choline transporter-like
APZ42_011387, APZ42_029464, APZ42_013873, APZ42_013261, APZ42_011388, APZ42_011423, APZ42_031297, APZ42_025532, APZ42_022679, APZ42_020607 -> Choline transporter-like, and Sodium:solute symporter family
APZ42_013261, APZ42_011388, APZ42_011423, APZ42_031297, APZ42_020607 -> Choline transporter-like, and Organic anion transport
APZ42_029204, APZ42_028863, APZ42_014858, APZ42_014827, APZ42_014825, APZ42_014823, APZ42_014822, APZ42_011124, APZ42_029698, APZ42_018523 -> Cytosolic fatty-acid binding, and Zona pellucida (ZP) domain
APZ42_014827, APZ42_014825, APZ42_011124, APZ42_029698, APZ42_018523 -> Lipocalin / cytosolic fatty-acid binding protein family, and Heme degradation
APZ42_018213, APZ42_026671, APZ42_022946, APZ42_013396, APZ42_017602, APZ42_024064, APZ42_014239, APZ42_033097, APZ42_024508, APZ42_027142, APZ42_020241, APZ42_019912, APZ42_020230, APZ42_015812, APZ42_013054, APZ42_011556, APZ42_007094, APZ42_004595, APZ42_032631, APZ42_026381, APZ42_025175, APZ42_023872, APZ42_023454, EOG090X0464, APZ42_019529 -> Mixed, incl. Transcription from mitochondrial promoters, and HIT domain
APZ42_018213, APZ42_022946, APZ42_017602, APZ42_024508, APZ42_020241, APZ42_020230, APZ42_011556, APZ42_004595, APZ42_032631, APZ42_026381, APZ42_025175, APZ42_023872, APZ42_023454, EOG090X0464 -> Mixed, incl. HIT domain, and Apoptosis induced DNA fragmentation
APZ42_020241, APZ42_020230, APZ42_011556, APZ42_025175, APZ42_023872, EOG090X0464 -> Histidine triad (HIT) protein, and RNA polymerase I core promoter sequence-specific DNA binding
APZ42_013396, APZ42_024064, APZ42_014239, APZ42_033097, APZ42_027142, APZ42_019912, APZ42_015812, APZ42_013054, APZ42_007094, APZ42_019529 -> Mitochondrial transcription initiation, and Mitochondrial DNA replication
APZ42_013396, APZ42_024064, APZ42_014239, APZ42_033097, APZ42_019912 -> Mitochondrial transcription initiation, and Mitochondrial transcription factor activity
EOG090X02BW, APZ42_034507, APZ42_020733, APZ42_027206, APZ42_023578 -> Mixed, incl. Dedicator of cytokinesis, N-terminal domain, and ELMO domain
APZ42_029459, APZ42_031506, APZ42_028172, APZ42_022198, APZ42_008188, APZ42_006638, APZ42_005382, APZ42_019850, APZ42_025415, APZ42_026149, APZ42_014663, APZ42_013048, APZ42_012315, APZ42_011991, APZ42_011612, APZ42_010964, APZ42_010980, APZ42_010171, APZ42_009273, APZ42_007826, APZ42_007259, APZ42_006736, APZ42_005510, APZ42_004039, APZ42_003843, APZ42_002734, APZ42_001035, APZ42_001034, APZ42_000657, APZ42_000181, APZ42_033842, APZ42_033431, APZ42_032243, APZ42_032195, APZ42_032105, APZ42_031650, APZ42_031326, APZ42_031079, APZ42_030154, APZ42_030094, APZ42_029099, APZ42_029026, APZ42_028972, APZ42_028892, APZ42_027840, APZ42_025541, APZ42_023075, APZ42_022996, EOG090X0B66, APZ42_018505 -> G0 and Early G1, and Lysosome
APZ42_029459, APZ42_031506, APZ42_028172, APZ42_022198, APZ42_008188, APZ42_006638, APZ42_005382, APZ42_025415, APZ42_026149, APZ42_014663, APZ42_013048, APZ42_012315, APZ42_011991, APZ42_011612, APZ42_010964, APZ42_010980, APZ42_009273, APZ42_007259, APZ42_006736, APZ42_005510, APZ42_003843, APZ42_002734, APZ42_001035, APZ42_000657, APZ42_000181, APZ42_033842, APZ42_033431, APZ42_032243, APZ42_032195, APZ42_032105, APZ42_031650, APZ42_031326, APZ42_031079, APZ42_030154, APZ42_030094, APZ42_029099, APZ42_028972, APZ42_028892, APZ42_027840, APZ42_025541, APZ42_022996, EOG090X0B66, APZ42_018505 -> G0 and Early G1, and Reverse transcriptase (RNA-dependent DNA polymerase)
